L-isoleucine biosynthesis in Neorhodopirellula pilleata

Class: Amino-acid biosynthesis. Proteins placed by automatic annotation (unreviewed entries).

Sub-pathway: 2-oxobutanoate from pyruvate
Step 1 of 3: (R)-citramalate synthase (EC 2.3.3.21). Genes: leuA_1 (Pla100_41730, A0A5C6A2R0)
  pyruvate + acetyl-CoA + H2O = (3R)-citramalate + CoA + H(+) [RHEA:19045]

Sub-pathway: L-isoleucine from 2-oxobutanoate
Step 1 of 4: acetolactate synthase (EC 2.2.1.6). Genes: ilvH (Pla100_48340, A0A5C5ZYY8), ilvG (Pla100_00790, A0A5C6AUP5)
  2 pyruvate + H(+) = (2S)-2-acetolactate + CO2 [RHEA:25249]
Step 2 of 4: ketol-acid reductoisomerase (NADP(+)) (EC 1.1.1.86); ketol-acid reductoisomerase [NAD(P)(+)] (EC 1.1.1.383). Genes: ilvC (Pla100_48330, A0A5C5ZXD6)
  (2R)-2,3-dihydroxy-3-methylbutanoate + NADP(+) = (2S)-2-acetolactate + NADPH + H(+) [RHEA:22068]
  (2R,3R)-2,3-dihydroxy-3-methylpentanoate + NADP(+) = (S)-2-ethyl-2-hydroxy-3-oxobutanoate + NADPH + H(+) [RHEA:13493]
Step 3 of 4: dihydroxy-acid dehydratase (EC 4.2.1.9). Genes: ilvD (Pla100_33810, A0A5C6A874)
  (2R,3R)-2,3-dihydroxy-3-methylpentanoate = (S)-3-methyl-2-oxopentanoate + H2O [RHEA:27694]
  (2R)-2,3-dihydroxy-3-methylbutanoate = 3-methyl-2-oxobutanoate + H2O [RHEA:24809]
Step 4 of 4: branched-chain-amino-acid transaminase (EC 2.6.1.42). Genes: ilvE (Pla100_09170, A0A5C6AWX8)
  L-leucine + 2-oxoglutarate = 4-methyl-2-oxopentanoate + L-glutamate [RHEA:18321]
  L-valine + 2-oxoglutarate = 3-methyl-2-oxobutanoate + L-glutamate [RHEA:24813]
  L-isoleucine + 2-oxoglutarate = (S)-3-methyl-2-oxopentanoate + L-glutamate [RHEA:24801]
